Organism: Bordetella genomosp. 4. Proteins placed by automatic annotation (unreviewed entries).

Sub-pathway: L-seryl-tRNA(Sec) from L-serine and tRNA(Sec)
Step 1 of 1: serine--tRNA ligase (EC 6.1.1.11). Genes: serS (CAL20_05575, A0A261UBX7)
  tRNA(Ser) + L-serine + ATP = L-seryl-tRNA(Ser) + AMP + diphosphate + H(+) [RHEA:12292]
  tRNA(Sec) + L-serine + ATP = L-seryl-tRNA(Sec) + AMP + diphosphate + H(+) [RHEA:42580]

Pathway: selenocysteinyl-tRNA(Sec) biosynthesis (aminoacyl-trna biosynthesis) in Bordetella genomosp. 4.
